Kluyveromyces_marxianus (Yeast-Species-GEMs, models): Valine, leucine and isoleucine degradation
Organism: Kluyveromyces marxianus
48 reactions and 15 genes.

reaction | equation | compartment | EC | gene rule | PMID
r_0029: 2-oxo-4-methyl-3-carboxypentanoate decarboxylation | (2S)-2-isopropyl-3-oxosuccinate + H+ => 4-methyl-2-oxopentanoate + carbon dioxide | cytoplasm | 2.6.1.42 | BAT2 | -
r_0699: leucine transaminase | 2-oxoglutarate + L-leucine <=> 4-methyl-2-oxopentanoate + L-glutamate | cytoplasm | 2.6.1.42 | BAT2 | -
r_0663: isoleucine transaminase | 2-oxoglutarate + L-isoleucine <=> (S)-3-methyl-2-oxopentanoate + L-glutamate | cytoplasm | 2.6.1.42 | BAT2 | -
r_1087: valine transaminase | 2-oxoglutarate + L-valine <=> 3-methyl-2-oxobutanoate + L-glutamate | cytoplasm | 2.6.1.42 | BAT2 | -
r_0030: 2-oxo-4-methyl-3-carboxypentanoate decarboxylation | (2S)-2-isopropyl-3-oxosuccinate + H+ => 4-methyl-2-oxopentanoate + carbon dioxide | mitochondrion | 2.6.1.42 | BAT1 | -
r_0700: leucine transaminase | 2-oxoglutarate + L-leucine <=> 4-methyl-2-oxopentanoate + L-glutamate | mitochondrion | 2.6.1.42 | BAT1 | -
r_0664: isoleucine transaminase | 2-oxoglutarate + L-isoleucine <=> (S)-3-methyl-2-oxopentanoate + L-glutamate | mitochondrion | 2.6.1.42 | BAT1 | -
r_1088: valine transaminase, mitochondiral | 2-oxoglutarate + L-valine <=> 3-methyl-2-oxobutanoate + L-glutamate | mitochondrion | 2.6.1.42 | BAT1 | -
r_0068: 4-aminobutyrate transaminase | 2-oxoglutarate + gamma-aminobutyrate => L-glutamate + succinic semialdehyde | cytoplasm | 2.6.1.19 | UGA1 | -
r_0100: acetyl-CoA C-acyltransferase (palmitoyl-CoA) | 3-oxooctadecanoyl-CoA + coenzyme A => acetyl-CoA + palmitoyl-CoA | peroxisome | 2.3.1.16 | POT1 | -
r_0101: acetyl-CoA C-acyltransferase (tetracosanoyl-CoA) | 3-oxohexacosanoyl-CoA + coenzyme A => acetyl-CoA + tetracosanoyl-CoA | peroxisome | 2.3.1.16 | POT1 | -
r_0102: acetyl-CoA C-acyltransferase (myristoyl-CoA) | 3-oxopalmitoyl-CoA + coenzyme A => acetyl-CoA + myristoyl-CoA | peroxisome | 2.3.1.16 | POT1 | -
r_0103: acetyl-CoA C-acetyltransferase | 2 acetyl-CoA <=> acetoacetyl-CoA + coenzyme A | cytoplasm | 2.3.1.9 | ERG10 | -
r_0559: hydroxymethylglutaryl CoA synthase | acetoacetyl-CoA + acetyl-CoA + H2O => 3-hydroxy-3-methylglutaryl-CoA + coenzyme A + H+ | cytoplasm | 2.3.3.10 | ERG13 | -
r_0104: acetyl-CoA C-acetyltransferase | 2 acetyl-CoA <=> acetoacetyl-CoA + coenzyme A | mitochondrion | 2.3.1.9 | ERG10 | -
r_0560: hydroxymethylglutaryl CoA synthase | acetoacetyl-CoA + acetyl-CoA + H2O => 3-hydroxy-3-methylglutaryl-CoA + coenzyme A + H+ | mitochondrion | 2.3.3.10 | ERG13 | -
r_0105: acetyl-CoA C-acyltransferase (lauroyl-CoA) | 3-oxotetradecanoyl-CoA + coenzyme A => acetyl-CoA + lauroyl-CoA | peroxisome | 2.3.1.16 | POT1 | -
r_0106: acetyl-CoA C-acyltransferase (octanoyl-CoA) | 3-oxodecanoyl-CoA + coenzyme A => acetyl-CoA + octanoyl-CoA | peroxisome | 2.3.1.16 | POT1 | -
r_0107: acetyl-CoA C-acyltransferase (decanoyl-CoA) | 3-oxolauroyl-CoA + coenzyme A => acetyl-CoA + decanoyl-CoA | peroxisome | 2.3.1.16 | POT1 | -
r_0173: aldehyde dehydrogenase (acetaldehyde, NADP) | acetaldehyde + H2O + NADP(+) => acetate + 2 H+ + NADPH | cytoplasm | 1.2.1.4 | ALD6 | -
r_0174: aldehyde dehydrogenase (acetylaldehyde, NAD) | acetaldehyde + H2O + NAD => acetate + 2 H+ + NADH | mitochondrion | 1.2.1.5 | ALD4 | -
r_0175: aldehyde dehydrogenase (acetylaldehyde, NADP) | acetaldehyde + H2O + NADP(+) => acetate + 2 H+ + NADPH | mitochondrion | 1.2.1.5 | ALD5 or ALD4 | -
r_0176: aldehyde dehydrogenase (indole-3-acetaldehyde, NAD) | H2O + indol-3-ylacetaldehyde + NAD => 2 H+ + indole-3-acetate + NADH | mitochondrion | 1.2.1.5 | ALD4 | -
r_0177: aldehyde dehydrogenase (indole-3-acetaldehyde, NADP) | H2O + indol-3-ylacetaldehyde + NADP(+) => 2 H+ + indole-3-acetate + NADPH | cytoplasm | 1.2.1.4 | ALD6 | -
r_0178: aldehyde dehydrogenase (indole-3-acetaldehyde, NADP) | H2O + indol-3-ylacetaldehyde + NADP(+) => 2 H+ + indole-3-acetate + NADPH | mitochondrion | 1.2.1.5 | ALD5 or ALD4 | -
r_0201: Aminobutyraldehyde dehydrogenase | 4-aminobutanal + H2O + NAD => gamma-aminobutyrate + 2 H+ + NADH | mitochondrion | 1.2.1.5 | ALD4 | -
r_0501: glycine cleavage system | L-glycine + NAD + THF => 5,10-methylenetetrahydrofolate + ammonium + carbon dioxide + NADH | mitochondrion | 1.4.4.2, 1.8.1.4, 2.1.2.10 | GCV3 and GCV1 and LPD1 and GCV2 | -
r_1030: tetrahydrofolate aminomethyltransferase | 5,10-methenyl-THF + H2O => 5-formyltetrahydrofolic acid + H+ | mitochondrion | 1.4.4.2, 1.8.1.4, 2.1.2.10 | GCV3 and GCV1 and LPD1 and GCV2 | -
r_2283: acetyl-CoA C-acyltransferase (acetyl-CoA) | coenzyme A + acetoacetyl-CoA => 2 acetyl-CoA | peroxisome | 2.3.1.16 | POT1 | -
r_2284: acetyl-CoA C-acyltransferase (butanoyl-CoA) | coenzyme A + 3-oxohexanoyl-CoA => acetyl-CoA + butanoyl-CoA | peroxisome | 2.3.1.16 | POT1 | -
r_2285: acetyl-CoA C-acyltransferase (hexanoyl-CoA) | coenzyme A + 3-oxooctanoyl-CoA => acetyl-CoA + hexanoyl-CoA | peroxisome | 2.3.1.16 | POT1 | -
r_2286: acetyl-CoA C-acyltransferase (stearoyl-CoA) | coenzyme A + 3-oxoicosanoyl-CoA => acetyl-CoA + stearoyl-CoA | peroxisome | 2.3.1.16 | POT1 | -
r_2287: acetyl-CoA C-acyltransferase (icosanoyl-CoA) | coenzyme A + 3-oxodocosanoyl-CoA => acetyl-CoA + icosanoyl-CoA | peroxisome | 2.3.1.16 | POT1 | -
r_2288: acetyl-CoA C-acyltransferase (docosanoyl-CoA) | coenzyme A + 3-oxotetracosanoyl-CoA => acetyl-CoA + docosanoyl-CoA | peroxisome | 2.3.1.16 | POT1 | -
r_2289: acetyl-CoA C-acyltransferase (cis-tetradec-7-enoyl-CoA) | coenzyme A + 3-oxo-cis-hexadec-9-enoyl-CoA => acetyl-CoA + cis-tetradec-7-enoyl-CoA | peroxisome | 2.3.1.16 | POT1 | -
r_2290: acetyl-CoA C-acyltransferase (cis-dodec-5-enoyl-CoA) | coenzyme A + 3-oxo-cis-tetradec-7-enoyl-CoA => acetyl-CoA + cis-dodec-5-enoyl-CoA | peroxisome | 2.3.1.16 | POT1 | -
r_2291: acetyl-CoA C-acyltransferase (cis-dec-3-enoyl-CoA) | coenzyme A + 3-oxo-cis-dodec-5-enoyl-CoA => acetyl-CoA + cis-dec-3-enoyl-CoA | peroxisome | 2.3.1.16 | POT1 | -
r_2292: acetyl-CoA C-acyltransferase (cis-hexadec-7-enoyl-CoA) | coenzyme A + 3-oxo-cis-octadec-9-enoyl-CoA => acetyl-CoA + cis-hexadec-7-enoyl-CoA | peroxisome | 2.3.1.16 | POT1 | -
r_2293: acetyl-CoA C-acyltransferase (cis-tetradec-5-enoyl-CoA) | coenzyme A + 3-oxo-cis-hexadec-7-enoyl-CoA => acetyl-CoA + cis-tetradec-5-enoyl-CoA | peroxisome | 2.3.1.16 | POT1 | -
r_2294: acetyl-CoA C-acyltransferase (cis-dodec-3-enoyl-CoA) | coenzyme A + 3-oxo-cis-tetradec-5-enoyl-CoA => acetyl-CoA + cis-dodec-3-enoyl-CoA | peroxisome | 2.3.1.16 | POT1 | -
r_0504: glycine-cleavage complex (lipoamide) | H+ + L-glycine + lipoamide => carbon dioxide + S(8)-aminomethyldihydrolipoamide | mitochondrion | 1.4.4.2, 1.8.1.4, 2.1.2.10 | GCV3 and GCV1 and LPD1 and GCV2 | -
r_0509: glycine-cleavage system (lipoamide) | S(8)-aminomethyldihydrolipoamide + THF => 5,10-methylenetetrahydrofolate + ammonium + dihydrolipoamide | mitochondrion | 1.4.4.2, 1.8.1.4, 2.1.2.10 | GCV3 and GCV1 and LPD1 and GCV2 | -
r_0505: glycine-cleavage complex (lipoamide) | dihydrolipoamide + NAD => H+ + lipoamide + NADH | mitochondrion | 1.2.4.2, 1.4.4.2, 1.8.1.4, 2.1.2.10, 2.3.1.61 | (GCV3 and GCV1 and LPD1 and GCV2) or (KGD2 and LPD1 and KGD1) | -
r_0832: oxoglutarate dehydrogenase (lipoamide) | 2-oxoglutarate + H+ + lipoamide => carbon dioxide + S(8)-succinyldihydrolipoamide | mitochondrion | 1.2.4.2, 1.8.1.4, 2.3.1.61 | KGD2 and LPD1 and KGD1 | -
r_0831: oxoglutarate dehydrogenase (dihydrolipoamide S-succinyltransferase) | coenzyme A + S(8)-succinyldihydrolipoamide => dihydrolipoamide + succinyl-CoA | mitochondrion | 1.2.4.2, 1.8.1.4, 2.3.1.61 | KGD2 and LPD1 and KGD1 | -
r_0506: glycine-cleavage complex (lipoylprotein) | H+ + L-glycine + lipoylprotein => carbon dioxide + S(8)-aminomethyldihydrolipoylprotein | mitochondrion | 1.4.4.2, 1.8.1.4, 2.1.2.10 | GCV3 and GCV1 and LPD1 and GCV2 | -
r_0507: glycine-cleavage complex (lipoylprotein) | S(8)-aminomethyldihydrolipoylprotein + THF => 5,10-methylenetetrahydrofolate + ammonium + dihydrolipoylprotein | mitochondrion | 1.4.4.2, 1.8.1.4, 2.1.2.10 | GCV3 and GCV1 and LPD1 and GCV2 | -
r_0508: glycine-cleavage complex (lipoylprotein) | dihydrolipoylprotein + NAD => H+ + lipoylprotein + NADH | mitochondrion | 1.4.4.2, 1.8.1.4, 2.1.2.10 | GCV3 and GCV1 and LPD1 and GCV2 | -

Genes: BAT2, BAT1, UGA1, POT1, ERG10, ALD6, ALD4, ALD5, GCV3, GCV1, LPD1, GCV2, KGD2, KGD1, ERG13